Urea cycle in Klebsiella michiganensis 10 5242
Subsystem of AGORA2 Klebsiella michiganensis 10 5242, a genome-scale metabolic model of Klebsiella michiganensis 10 5242, version 2.01. It holds 7 reactions and 8 genes.
Reactions are grouped by the subsystem they have in other AGORA2 strains.

1. N-acetylglutamate synthase, EC 2.3.1.1
   Acetyl-CoA + L-glutamate => N-acetyl-L-glutamate(2-) + CoA + H+  (cytoplasm)
   Genes: Klebsiella_michiganensis_10_5242__.RAST.CDS.3395

2. Acetylornithine deacetylase, reversible, EC 3.5.1.14, 3.5.1.16
   N(2)-acetyl-L-ornithine + H2O <=> Acetate + Ornithine  (cytoplasm)
   Genes: Klebsiella_michiganensis_10_5242__.RAST.CDS.1419 or Klebsiella_michiganensis_10_5242__.RAST.CDS.4566 or Klebsiella_michiganensis_10_5242__.RAST.CDS.1729

3. ornithine carbamoyltransferase, EC 2.1.3.3
   Carbamoyl phosphate + Ornithine <=> L-citrulline + H+ + phosphate  (cytoplasm)
   Genes: Klebsiella_michiganensis_10_5242__.RAST.CDS.4965

4. Ornithine Decarboxylase, EC 4.1.1.17
   H+ + Ornithine => CO2 + Putrescine  (cytoplasm)
   Genes: Klebsiella_michiganensis_10_5242__.RAST.CDS.3613

5. Spermidine Synthase, EC 2.5.1.16
   S-Adenosylmethioninamine + Putrescine => 5-Methylthioadenosine + H+ + Spermidine  (cytoplasm)
   Genes: Klebsiella_michiganensis_10_5242__.RAST.CDS.5311

6. N-acetyl-g-glutamyl-phosphate reductase, EC 1.2.1.38
   2-acetamido-5-oxopentanoate + NADP+ + phosphate <=> N-acetyl-L-gamma-glutamyl phosphate(3-) + H+ + NADPH  (cytoplasm)
   Genes: Klebsiella_michiganensis_10_5242__.RAST.CDS.4567

7. L-Glutamate 5-Semialdehyde Dehydratase (Spontaneous)
   L-Glutamate 5-semialdehyde => 1-Pyrroline-5-carboxylate + H2O + H+  (cytoplasm)